Butanoate metabolism - Amphimedon queenslandica (sponge)
KEGG pathway aqu00650
Organism: Amphimedon queenslandica (sponge) (Eukaryotes > Animals > other Metazoa > Poriferans)
Genes are placed on KEGG's reference pathway by orthology. The organism may not use every step.
Class: Metabolism > Carbohydrate metabolism

Ketone body biosynthesis, acetyl-CoA => acetoacetate/3-hydroxybutyrate/acetone (module M00088, partly present):
1. Acetyl-CoA <=> Acetoacetyl-CoA. 2 Acetyl-CoA <=> CoA + Acetoacetyl-CoA (R00238, EC 2.3.1.9). Catalysed by acetyl-CoA C-acetyltransferase: 100637195, 100640482.
2. Acetoacetyl-CoA + Acetyl-CoA => (S)-3-Hydroxy-3-methylglutaryl-CoA. (S)-3-Hydroxy-3-methylglutaryl-CoA + CoA <=> Acetyl-CoA + H2O + Acetoacetyl-CoA (R01978, EC 2.3.3.10). Catalysed by hydroxymethylglutaryl-CoA synthase: 100636311.
3. (S)-3-Hydroxy-3-methylglutaryl-CoA => Acetoacetate + Acetyl-CoA. (S)-3-Hydroxy-3-methylglutaryl-CoA <=> Acetyl-CoA + Acetoacetate (R01360, EC 4.1.3.4). Catalysed by hydroxymethylglutaryl-CoA lyase: 100631536.
4. Acetoacetate <=> (R)-3-Hydroxybutanoate. Reaction R01361. No gene is listed for this step.
5. From the product of step 3: Acetoacetate => Acetone. Reaction R01366. No gene is listed for this step.

GABA (gamma-Aminobutyrate) shunt (module M00027, partly present):
1. L-Glutamate => 4-Aminobutanoate. L-Glutamate <=> 4-Aminobutanoate + CO2 (R00261, EC 4.1.1.15). Catalysed by glutamate decarboxylase: 109586200.
2. 4-Aminobutanoate <=> Succinate semialdehyde. 4-Aminobutanoate + 2-Oxoglutarate <=> Succinate semialdehyde + L-Glutamate (R01648, EC 2.6.1.19). Catalysed by 4-aminobutyrate aminotransferase / (S)-3-amino-2-methylpropionate transaminase: 100636151, 100637497, 100637622.
3. Succinate semialdehyde => Succinate. Reaction R00713 or R00714. No gene is listed for this step.

Further reactions:
* Acetoacetate => Acetoacetyl-CoA. ATP + Acetoacetate + CoA <=> AMP + Diphosphate + Acetoacetyl-CoA (R01357, EC 6.2.1.16). Catalysed by acetoacetyl-CoA synthetase: 100633333.
* Crotonoyl-CoA <=> (S)-3-Hydroxybutanoyl-CoA. (S)-3-Hydroxybutanoyl-CoA <=> Crotonoyl-CoA + H2O (R03026, EC 4.2.1.17). Catalysed by enoyl-CoA hydratase: 100633933; enoyl-CoA hydratase / long-chain 3-hydroxyacyl-CoA dehydrogenase: 100631983.
* (S)-3-Hydroxybutanoyl-CoA <=> Acetoacetyl-CoA. (S)-3-Hydroxybutanoyl-CoA + NAD+ <=> Acetoacetyl-CoA + NADH + H+ (R01975, EC 1.1.1.35). Catalysed by 3-hydroxyacyl-CoA dehydrogenase: 100637276.
* 2-Oxoglutarate => 2-Hydroxyglutarate. 2-Hydroxyglutarate + FAD <=> 2-Oxoglutarate + FADH2 (R03534, EC 1.1.99.2). Catalysed by 2-hydroxyglutarate dehydrogenase: 100634553.
